Ascorbate and aldarate metabolism - Canis lupus familiaris (dog)
KEGG pathway cfa00053
Organism: Canis lupus familiaris (dog) (Eukaryotes > Animals > Mammals > Carnivora)
Genes are placed on KEGG's reference pathway by orthology. The organism may not use every step.
Class: Metabolism > Carbohydrate metabolism

## Ascorbate biosynthesis, animals, glucose-1P => ascorbate (module M00129, complete in this genome)
Step 1: D-Glucose 1-phosphate => UDP-glucose. UTP + D-Glucose 1-phosphate <=> Diphosphate + UDP-glucose (R00289, EC 2.7.7.9). Catalysed by UTP--glucose-1-phosphate uridylyltransferase: UGP2 (474615).
Step 2: UDP-glucose => UDP-glucuronate. UDP-glucose + H2O + 2 NAD+ <=> UDP-glucuronate + 2 NADH + 2 H+ (R00286, EC 1.1.1.22). Catalysed by UDPglucose 6-dehydrogenase: UGDH (479107).
Step 3: UDP-glucuronate <=> beta-D-Glucuronoside. UDP-glucuronate + ROH <=> UDP + beta-D-Glucuronoside (R01383, EC 2.4.1.17). Catalysed by glucuronosyltransferase: 100688473, 100688694, UGT2A3 (100856129), 102154742, 102154822, UGT1A6 (403629), 480777.
Step 4: beta-D-Glucuronoside => D-Glucuronate. H2O + beta-D-Glucuronoside <=> D-Glucuronate + Alcohol (R01478, EC 3.2.1.31). Catalysed by beta-glucuronidase: GUSB (403831); klotho: KL (100685604).
Step 5: D-Glucuronate <=> L-Gulonate. L-Gulonate + NADP+ <=> D-Glucuronate + NADPH + H+ (R01481, EC 1.1.1.2). Catalysed by alcohol dehydrogenase (NADP+): AKR1A1 (610537).
Step 6: L-Gulonate <=> L-Gulono-1,4-lactone. L-Gulono-1,4-lactone + H2O <=> L-Gulonate (R02933, EC 3.1.1.17). Catalysed by gluconolactonase: RGN (480893).
Step 7: L-Gulono-1,4-lactone => Ascorbate. L-Gulono-1,4-lactone + Oxygen <=> L-xylo-Hexulonolactone + Hydrogen peroxide (R03184, EC 1.1.3.8). Catalysed by L-gulonolactone oxidase: GULO (486100). Then: Ascorbate <=> L-xylo-Hexulonolactone (R00647). Non-enzymatic. Alternatively: L-Gulono-1,4-lactone + Oxygen <=> Ascorbate + Hydrogen peroxide (R10053, EC 1.1.3.8). Catalysed by L-gulonolactone oxidase: GULO.

## Further reactions
  myo-Inositol => D-Glucuronate. myo-Inositol + Oxygen <=> D-Glucuronate + H2O (R01184, EC 1.13.99.1). Catalysed by inositol oxygenase: MIOX (481189).
  L-Galactose => L-Galactono-1,4-lactone. L-Galactose + NAD+ <=> L-Galactono-1,4-lactone + NADH + H+ (R07675, EC 1.1.1.122). Catalysed by D-threo-aldose 1-dehydrogenase: HSD17B14 (476420).
  UDP-glucuronate => D-Glucuronate. UDP-glucuronate + H2O <=> UDP + D-Glucuronate (R08615, EC 2.4.1.17). Catalysed by glucuronosyltransferase: 100688473, 100688694, UGT2A3, 102154742, 102154822, UGT1A6, 480777.
  D-Glucuronolactone <=> D-Glucarate. D-Glucuronolactone + NAD+ + 2 H2O <=> D-Glucarate + NADH + H+ (R02957, EC 1.2.1.3). Catalysed by aldehyde dehydrogenase (NAD+): ALDH3A2 (100688308), ALDH1B1 (481620), ALDH16A1 (610267), ALDH2 (610941); aldehyde dehydrogenase family 9 member A1: ALDH9A1 (478991); aldehyde dehydrogenase family 7 member A1: ALDH7A1 (481486).
  2,5-Dioxopentanoate <=> 2-Oxoglutarate. 2,5-Dioxopentanoate + NADP+ + H2O <=> 2-Oxoglutarate + NADPH + H+ (R00264, EC 1.2.1.3). Catalysed by aldehyde dehydrogenase (NAD+): ALDH3A2, ALDH1B1, ALDH16A1, ALDH2.

## Modules complete in this genome
  Ascorbate biosynthesis, animals, glucose-1P => ascorbate (M00129)
